Organism: Bos taurus

Inferred computationally, by protein orthology, from the curated human pathway; names of forms and residue numbers follow that pathway's proteins.

Steps in order:

(1) Plk1-mediated phosphorylation of Nlp
centrosome + ATP -> ADP + centrosome containing phosphorylated Nlp
Compartment: cytosol
Enzyme or catalyst: p-T210-PLK1, protein serine/threonine kinase activity (EC 2.7.11.-)
Where:
  centrosome = complex of TUBA4A, PAFAH1B1, SFI1, DYNC1H1, Ghost homologue of CEP290, CEP43, CKAP5, ACTR1A, PLK1, Ghost homologue of CNTRL, A0A3Q1LTC8, NDE1, YWHAG, CEP41, PPP2R1A, CEP78, PCNT, TUBG1, DYNLL1, CEP152, PLK4, CEP76, TUBA1A (LOC100141266), CCP110, CEP250, CEP63, A0A3Q1LT15, CSNK1D, PRKAR2B, NEK2, ALMS1, G3N3P2, CEP164, CEP131, CDK1, CETN2, NEDD1, A0A3Q1LPA7, YWHAE, CEP135, CSNK1E, DCTN1-2, ODF2, TUBB, MAPRE1, LOC100297905, CENPJ (CPAP), CLASP1, TUBB4A, CEP70, SSNA1, HAUS complex, CDK5RAP2, PRKACA, Ghost homologue of CEP192, SDCCAG8, PCM1, TUBB4B, DCTN2, HSP90AA1, DCTN3, Ghost homologue of DYNC1I2
  HAUS complex = complex of HAUS4, HAUS2, HAUS1, HAUS6, HAUS3, HAUS5, A0A3Q1MNB2, HAUS7
  centrosome containing phosphorylated Nlp = complex of TUBA4A, PAFAH1B1, SFI1, DYNC1H1, Ghost homologue of CEP290, CEP43, CKAP5, ACTR1A, PLK1, Ghost homologue of CNTRL, A0A3Q1LTC8, NDE1, YWHAG, CEP41, PPP2R1A, CEP78, PCNT, TUBG1, DYNLL1, CEP152, PLK4, CEP76, TUBA1A (LOC100141266), CCP110, CEP250, CEP63, A0A3Q1LT15, CSNK1D, PRKAR2B, NEK2, ALMS1, G3N3P2, CEP164, CEP131, CDK1, CETN2, NEDD1, A0A3Q1LPA7, YWHAE, CEP135, CSNK1E, DCTN1-2, ODF2, TUBB, MAPRE1, CENPJ (CPAP), CLASP1, TUBB4A, CEP70, SSNA1, phospho-LOC100297905, HAUS complex, CDK5RAP2, PRKACA, Ghost homologue of CEP192, SDCCAG8, PCM1, TUBB4B, DCTN2, HSP90AA1, DCTN3, Ghost homologue of DYNC1I2
  phospho-LOC100297905: with phosphorylated residue
  p-T210-PLK1: with O-phospho-L-threonine at 210
Evidence (PubMed): 12852856
Leads to: step 2

(2) Dissociation of Phospho-Nlp from the centrosome
centrosome containing phosphorylated Nlp -> Nlp-depleted centrosome + phospho-LOC100297905
Compartment: cytosol
Where:
  Nlp-depleted centrosome = complex of TUBA4A, PAFAH1B1, SFI1, DYNC1H1, Ghost homologue of CEP290, CEP43, CKAP5, ACTR1A, PLK1, Ghost homologue of CNTRL, A0A3Q1LTC8, NDE1, YWHAG, CEP41, PPP2R1A, CEP78, PCNT, TUBG1, DYNLL1, CEP152, PLK4, CEP76, TUBA1A (LOC100141266), CCP110, CEP250, CEP63, A0A3Q1LT15, CSNK1D, PRKAR2B, NEK2, ALMS1, G3N3P2, CEP164, CEP131, CDK1, CETN2, NEDD1, A0A3Q1LPA7, YWHAE, CEP135, CSNK1E, DCTN1-2, ODF2, TUBB, MAPRE1, CENPJ (CPAP), CLASP1, TUBB4A, CEP70, SSNA1, HAUS complex, CDK5RAP2, PRKACA, Ghost homologue of CEP192, SDCCAG8, PCM1, TUBB4B, DCTN2, HSP90AA1, DCTN3, Ghost homologue of DYNC1I2
Evidence (PubMed): 12852856

Participating genes (65): A0A3Q1LPA7, A0A3Q1LT15, A0A3Q1LTC8, A0A3Q1MNB2, ACTR1A, ALMS1, CCP110, CDK1, CDK5RAP2, CEP131, CEP135, CEP152, CEP164, CEP250, CEP41, CEP43, CEP63, CEP70, CEP76, CEP78, CETN2, CKAP5, CLASP1, CPAP, CSNK1D, CSNK1E, DCTN1, DCTN2, DCTN3, DYNC1H1, DYNLL1, G3N3P2, HAUS1, HAUS2, HAUS3, HAUS4, HAUS5, HAUS6, HAUS7, HSP90AA1, LOC100141266, LOC100297905, MAPRE1, NDE1, NEDD1, NEK2, ODF2, PAFAH1B1, PCM1, PCNT, PLK1, PLK4, PPP2R1A, PRKACA, PRKAR2B, SDCCAG8, SFI1, SSNA1, TUBA4A, TUBB, TUBB4A, TUBB4B, TUBG1, YWHAE, YWHAG

Name of the pathway: Loss of Nlp from mitotic centrosomes
Reactome R-BTA-380259

Parent pathway: Loss of proteins required for interphase microtubule organization from the centrosome

Evidence (PubMed): 12852856